Methylglyoxal degradation in Paraburkholderia panacisoli

Class: Secondary metabolite metabolism. Proteins placed by automatic annotation (unreviewed entries).

Sub-pathway: (R)-lactate from methylglyoxal
Step 1 of 2: lactoylglutathione lyase (EC 4.4.1.5). Genes: gloA (FVF58_02815, A0A5B0HJ29)
  (R)-S-lactoylglutathione = methylglyoxal + glutathione [RHEA:19069]
Step 2 of 2: hydroxyacylglutathione hydrolase (EC 3.1.2.6). Genes: gloB (FVF58_47270, A0A5B0G7E0), gloB (FVF58_34350, A0A5B0GPP8)
  an S-(2-hydroxyacyl)glutathione + H2O = a 2-hydroxy carboxylate + glutathione + H(+) [RHEA:21864]
